Succinyl-CoA degradation in Equus asinus

Class: Ketone metabolism. Proteins placed by automatic annotation (unreviewed entries).

Sub-pathway: acetoacetyl-CoA from succinyl-CoA
Step 1 of 1: 3-oxoacid CoA-transferase (EC 2.8.3.5). Genes: OXCT1 (A0A8C4M8A1)
  a 3-oxo acid + succinyl-CoA = a 3-oxoacyl-CoA + succinate [RHEA:24564]
  acetoacetate + succinyl-CoA = acetoacetyl-CoA + succinate [RHEA:25480]

Not placed at a step:
Other members. Genes: OXCT1 (A0A8C4M153)
